Organism: Paenacidovorax monticola. Proteins placed by automatic annotation (unreviewed entries).

Sub-pathway: protein N(6)-(lipoyl)lysine from octanoyl-[acyl-carrier-protein]
Step 1 of 2: lipoyl(octanoyl) transferase (EC 2.3.1.181). Genes: lipB (H9L24_14040, A0A7H0HCC8)
  octanoyl-[ACP] + L-lysyl-[protein] = N(6)-octanoyl-L-lysyl-[protein] + holo-[ACP] + H(+) [RHEA:17665]
Step 2 of 2: lipoyl synthase (EC 2.8.1.8). Genes: lipA (H9L24_14045, A0A7H0HCC9)
  [[Fe-S] cluster scaffold protein carrying a second [4Fe-4S](2+) cluster] + N(6)-octanoyl-L-lysyl-[protein] + 2 oxidized [2Fe-2S]-[ferredoxin] + 2 S-adenosyl-L-methionine + 4 H(+) = [[Fe-S] cluster scaffold protein] + N(6)-[(R)-dihydrolipoyl]-L-lysyl-[protein] + 4 Fe(3+) + 2 hydrogen sulfide + 2 5'-deoxyadenosine + 2 L-methionine + 2 reduced [2Fe-2S]-[ferredoxin] [RHEA:16585]

Pathway: protein lipoylation via endogenous pathway (protein modification) in Paenacidovorax monticola.
